# autosomal recessive congenital ichthyosis 14

Organism: Mus musculus
Source: Rat Genome Database disease ontology annotations
Evidence codes: ISO sequence orthology

An autosomal recessive congenital ichthyosis that is characterized by lamellar ichthyosis, ectropion, eclabium and hyperkeratosis that has material basis in homozygous or compound heterozygous mutation in the SULT2B1 gene on chromosome 19q13.

Genes annotated directly (1):
- Sult2b1 (sulfotransferase family, cytosolic, 2B, member 1): ISO from OMIM; ISO from ClinVar PMID:25741868

Identifier: DOID:0080258
Synonyms: ARCI14; SULT2B1-RELATED CONDITION
Parent terms: is a autosomal recessive congenital ichthyosis
